Metabolic network maranas_iMA945 of Salmonella typhimurium (strain LT2 / SGSC1412 / ATCC 700720): one group of reactions.

- Guanosine-5'-triphosphate,3'-diphosphate diphosphatase (GTPDPDP): guanosine 3'-diphosphate 5'-triphosphate + H2O => guanosine 3',5'-bis(diphosphate) + H(+) + phosphate [cytoplasm]. Genes: gppA
- Inorganic triphosphatase (PPA2): triphosphate + H2O => diphosphate + phosphate [cytoplasm]. Genes: surE or ppx
- Thiamin pyrophosphatase (TDP): thiamine diphosphate + H2O => H(+) + thiamine phosphate + phosphate [cytoplasm]. Genes: ymfB
- GDP-mannose phyrophosphatase (GDPMNP): GDP-alpha-D-mannose + H2O => GMP + alpha-D-mannose 1-phosphate + 2 H(+) [cytoplasm]. Genes: ffh
- Inorganic diphosphatase (PPA): diphosphate + H2O => H(+) + 2 phosphate [cytoplasm]. Genes: surE or ppx
- NAD diphosphatase (NADDP): NAD(+) + H2O => AMP + 2 H(+) + beta-nicotinamide D-ribonucleotide [cytoplasm]. Genes: yjaD
- Nucleoside-triphosphatase (dITP) (NTP11): dITP + H2O => H(+) + dIDP + phosphate [cytoplasm]. Genes: yjjX
- Nucleoside triphosphate pyrophosphorylase (dgtp) (NTPP1): dGTP + H2O => diphosphate + H(+) + dGMP [cytoplasm]. Genes: mazG or mutT
- Nucleoside triphosphate pyrophosphorylase (ditp) (NTPP10): dITP + H2O => diphosphate + dIMP + H(+) [cytoplasm]. Genes: yggV
- Nucleoside triphosphate pyrophosphorylase (atp) (NTPP6): ATP + H2O => diphosphate + AMP + H(+) [cytoplasm]. Genes: mazG
- Phosphoribosyl-ATP pyrophosphatase (PRATPP): 1-(5-Phosphoribosyl)-ATP + H2O => diphosphate + H(+) + 1-(5-Phosphoribosyl)-AMP [cytoplasm]. Genes: hisI
- UDP-sugar hydrolase (USHD): UDP-2-N,3-O-bis[(3R)-3-hydroxytetradecanoyl]-alpha-D-glucosamine + H2O => UMP + 2 H(+) + 2-N,3-O-bis[(3R)-3-hydroxytetradecanoyl]-alpha-D-glucosaminyl 1-phosphate [cytoplasm]. Genes: lpxH
- Dihydroneopterin monophosphate dephosphorylase (DNMPPA): 7,8-dihydroneopterin 3'-phosphate + H2O => a 7,8-dihydroneopterin + phosphate [cytoplasm]
- ATP maintenance requirement (ATPM/NTP1): ATP + H2O => ADP + H(+) + phosphate [cytoplasm]. Genes: yjeQ
- CDP-Diacylglycerol pyrophostatase (n-C14:0) (CDAPPA140): CDP-1,2-ditetradecanoylglycerol + H2O => CMP + 2 H(+) + dimyristoyl phosphatidic acid [cytoplasm]. Genes: ushB
- CDP-Diacylglycerol pyrophostatase (n-C14:1) (CDAPPA141): CDP-1,2-ditetradec-7-enoylglycerol + H2O => CMP + H(+) + 1,2-ditetradec-7-enoyl-sn-glycerol 3-phosphate [cytoplasm]. Genes: ushB
- CDP-Diacylglycerol pyrophostatase (n-C16:0) (CDAPPA160): 1,2-dihexadecanoyl-sn-glycero-3-CDP + H2O => CMP + 2 H(+) + 1,2-dihexadecanoyl-sn-glycero-3-phosphate [cytoplasm]. Genes: ushB
- CDP-Diacylglycerol pyrophostatase (n-C16:1) (CDAPPA161): CDP-1,2-dihexadec-9-enoylglycerol + H2O => CMP + H(+) + 1,2-dihexadec-9-enoyl-sn-glycerol 3-phosphate [cytoplasm]. Genes: ushB
- CDP-Diacylglycerol pyrophostatase (n-C18:0) (CDAPPA180): CDP-1,2-dioctadecanoylglycerol + H2O => CMP + 3-(Phosphonooxy)-1,2-propanediyl dioctadecanoate [cytoplasm]. Genes: ushB
- CDP-Diacylglycerol pyrophostatase (n-C18:1) (CDAPPA181): CDP-1,2-dioctadec-11-enoylglycerol + H2O => CMP + H(+) + 1,2-dioctadec-11-enoyl-sn-glycerol 3-phosphate [cytoplasm]. Genes: ushB
- GDP-mannose mannosyl hydrolase (GDPMNH): GDP-alpha-D-mannose + H2O => GDP + D-mannose + H(+) [cytoplasm]. Genes: wcaH
- Gp4G hydrolase (GP4GH): P(1),P(4)-bis(5'-guanosyl) tetraphosphate + H2O => 2 GDP + 2 H(+) [cytoplasm]. Genes: apaH
- Nucleoside-triphosphatase (XTP) (NTP12): XTP + H2O => H(+) + XDP + phosphate [cytoplasm]. Genes: yjjX
- Nucleoside-triphosphatase (GTP) (NTP3): GTP + H2O => GDP + H(+) + phosphate [cytoplasm]. Genes: yjeQ
- Nucleoside-triphosphatase (CTP) (NTP5): CTP + H2O => CDP + H(+) + phosphate [cytoplasm]. Genes: yjeQ
- Nucleoside triphosphate pyrophosphorylase (xtp) (NTPP11): XTP + H2O => XMP + diphosphate + H(+) [cytoplasm]. Genes: yggV
- Nucleoside triphosphate pyrophosphorylase (gtp) (NTPP2): GTP + H2O => GMP + diphosphate + H(+) [cytoplasm]. Genes: mazG or mutT
- Nucleoside triphosphate pyrophosphorylase (ctp) (NTPP4): CTP + H2O => CMP + diphosphate + H(+) [cytoplasm]. Genes: mazG
- Nucleoside triphosphate pyrophosphorylase (utp) (NTPP8): UTP + H2O => diphosphate + UMP + H(+) [cytoplasm]. Genes: mazG
- Nucleoside triphosphate pyrophosphorylase (itp) (NTPP9): ITP + H2O => IMP + diphosphate + H(+) [cytoplasm]. Genes: yggV
- Nucleoside-triphosphatase (ITP) (NTP10): ITP + H2O => IDP + H(+) + phosphate [cytoplasm]. Genes: yjjX or yjeQ
- Ap4A hydrolase (AP4AH): P(1),P(4)-bis(5'-adenosyl) tetraphosphate + H2O => 2 ADP + 2 H(+) [cytoplasm]. Genes: apaH
- CDP-Diacylglycerol pyrophostatase (n-C12:0) (CDAPPA120): CDP-1,2-didodecanoylglycerol + H2O => CMP + H(+) + 1,2-didodecanoyl-sn-glycerol 3-phosphate [cytoplasm]. Genes: ushB
- ADPribose diphosphatase (ADPRDP): ADP-beta-D-ribose + H2O => alpha-D-ribofuranose 5-phosphate + AMP + 2 H(+) [cytoplasm]. Genes: yrfE
- Dihydroneopterin triphosphate pyrophosphatase (DNTPPA): 7,8-dihydroneopterin 3'-triphosphate + H2O => diphosphate + 7,8-dihydroneopterin 3'-phosphate + H(+) [cytoplasm]. Genes: ntpA or mutT
- 2-Methyl-4-amino-5-hydroxymethylpyrimidine diphosphatase (2MAHMP): 4-amino-2-methyl-5-(diphosphooxymethyl)pyrimidine + H2O => 4-amino-2-methyl-5-(phosphooxymethyl)pyrimidine + H(+) + phosphate [cytoplasm]. Genes: cof or ymfB
- Ap5A hydrolase (AP5AH): P(1),P(5)-bis(5'-adenosyl) pentaphosphate + H2O => ADP + ATP + 2 H(+) [cytoplasm]. Genes: apaH
- Nucleoside triphosphate pyrophosphorylase (datp) (NTPP5): dATP + H2O => diphosphate + H(+) + dAMP [cytoplasm]. Genes: mazG or ntpA
- Nucleoside triphosphate pyrophosphorylase (dctp) (NTPP3): dCTP + H2O => diphosphate + H(+) + dCMP [cytoplasm]. Genes: yfaO or mazG
- Nucleoside triphosphate pyrophosphorylase (dttp) (NTPP7): dTTP + H2O => diphosphate + H(+) + dTMP [cytoplasm]. Genes: yfaO or mazG
- DUTP diphosphatase (DUTPDP): dUTP + H2O => diphosphate + H(+) + dUMP [cytoplasm]. Genes: dut or yfaO

Group: Hydrolases: acting on acid anhydrides (EC 3.6)
